Organism: Zobellella denitrificans. Proteins placed by automatic annotation (unreviewed entries).

Sub-pathway: dTMP from thymine
Step 1 of 2: thymidine phosphorylase (EC 2.4.2.4); pyrimidine-nucleoside phosphorylase (EC 2.4.2.2). Genes: deoA (AN401_03230, A0A291HLK8)
  thymidine + phosphate = 2-deoxy-alpha-D-ribose 1-phosphate + thymine [RHEA:16037]

Pathway: dTMP biosynthesis via salvage pathway (pyrimidine metabolism) in Zobellella denitrificans.
